One subsystem of EMBL GEMs Cetobacterium ceti ATCC 700028, a genome-scale metabolic model of Cetobacterium ceti ATCC 700028: 9 reactions and 9 genes.
The model file names no subsystems; reactions are grouped by the subsystem or pathway that their identifiers have in BiGG, VMH, KEGG or MetaCyc, so a group may be only a fragment of its pathway.

1. Alanine racemase, EC 5.1.1.1
   L-Alanine ⇌ D-Alanine  (cytosol)
   Genes: WP_078693152.1

2. L-alanine transaminase, EC 2.6.1.2
   2-Oxoglutarate + L-Alanine ⇌ L-Glutamate + Pyruvate  (cytosol)
   Genes: WP_078693946.1

3. Aspartate transaminase, EC 2.6.1.1
   2-Oxoglutarate + L-Aspartate ⇌ L-Glutamate + Oxaloacetate  (cytosol)
   Genes: WP_078693117.1 or WP_078693946.1 or WP_078693954.1

4. E L-alanine-alpha-keto acid aminotransferase, EC 2.6.1.12
   L-Alanine + Oxaloacetate ⇌ L-Aspartate + Pyruvate  (cytosol)
   Genes: WP_078693117.1

5. Asparagine synthetase, EC 6.3.1.1
   L-Aspartate + ATP + Ammonium → AMP + L-Asparagine + H+ + Diphosphate  (cytosol)
   Genes: WP_078693839.1

6. L-asparaginase, EC 3.5.1.38
   L-Asparagine + H2O → L-Aspartate + Ammonium  (cytosol)
   Genes: WP_078692778.1 or WP_078693348.1

7. L-aspartate oxidase, EC 1.4.3.2
   L-Aspartate + H2O + O2 → Hydrogen peroxide + Ammonium + Oxaloacetate  (cytosol)
   Genes: WP_078694022.1

8. L-aspartase, EC 4.3.1.1
   L-Aspartate → Fumarate + Ammonium  (cytosol)
   Genes: WP_078692779.1

9. L-asparaginase, EC 3.5.1.38
   L-Asparagine + H2O → L-Aspartate + Ammonium  (periplasm)
   Genes: WP_078692778.1

Subsystem: Alanine and Aspartate Metabolism